Selenocysteinyl-tRNA(Sec) biosynthesis in Methylophaga sulfidovorans

Class: Aminoacyl-tRNA biosynthesis. Proteins placed by automatic annotation (unreviewed entries).

Sub-pathway: L-seryl-tRNA(Sec) from L-serine and tRNA(Sec)
Step 1 of 1: serine--tRNA ligase (EC 6.1.1.11). Genes: serS (SAMN04488079_105218, A0A1I3X612)
  tRNA(Ser) + L-serine + ATP = L-seryl-tRNA(Ser) + AMP + diphosphate + H(+) [RHEA:12292]
  tRNA(Sec) + L-serine + ATP = L-seryl-tRNA(Sec) + AMP + diphosphate + H(+) [RHEA:42580]
